Glycolysis in Amblyomma americanum

Class: Carbohydrate degradation. Proteins placed by automatic annotation (unreviewed entries).

Sub-pathway: D-glyceraldehyde 3-phosphate and glycerone phosphate from D-glucose
Step 1 of 4: hexokinase (EC 2.7.1.1); glucokinase (EC 2.7.1.2). Genes: A0A0C9R2P6
  D-glucose + ATP = D-glucose 6-phosphate + ADP + H(+) [RHEA:17825]
  a D-hexose + ATP = a D-hexose 6-phosphate + ADP + H(+) [RHEA:22740]
  D-fructose + ATP = D-fructose 6-phosphate + ADP + H(+) [RHEA:16125]
Step 1 of 4: hexokinase (EC 2.7.1.1); glucokinase (EC 2.7.1.2); mannokinase (EC 2.7.1.7). Genes: A0A0C9RVC0
  D-glucose + ATP = D-glucose 6-phosphate + ADP + H(+) [RHEA:17825]
  a D-hexose + ATP = a D-hexose 6-phosphate + ADP + H(+) [RHEA:22740]
  D-fructose + ATP = D-fructose 6-phosphate + ADP + H(+) [RHEA:16125]
  D-mannose + ATP = D-mannose 6-phosphate + ADP + H(+) [RHEA:11028]

Sub-pathway: D-glyceraldehyde 3-phosphate from glycerone phosphate
Step 1 of 1: triose-phosphate isomerase (EC 5.3.1.1). Genes: B5M797
  D-glyceraldehyde 3-phosphate = dihydroxyacetone phosphate [RHEA:18585]

Sub-pathway: pyruvate from D-glyceraldehyde 3-phosphate
Step 2 of 5: phosphoglycerate kinase (EC 2.7.2.3). Genes: A0A0C9SCI6
  (2R)-3-phosphoglycerate + ATP = (2R)-3-phospho-glyceroyl phosphate + ADP [RHEA:14801]

Not placed at a step:
Other members. Genes: A0A0C9R1T6
